Organism: Carpinus fangiana
Source: MapMan bin assignment (PLAZA 5.0)

Genes assigned to this bin (3):
- Cfa023616
- Cfa003488
- Cfa012766

MapMan bin: Multi-process regulation > phosphatidylinositol and inositol phosphate system > degradation > SAC phosphoinositide phosphatase activities > SAC-group-I phosphoinositide 3,5-phosphatase
Identifier: 27.5.2.7.1
Parent bin: Multi-process regulation > phosphatidylinositol and inositol phosphate system > degradation > SAC phosphoinositide phosphatase activities
